Organism: Paraburkholderia steynii. Proteins placed by automatic annotation (unreviewed entries).

Member: glycine hydroxymethyltransferase (EC 2.1.2.1). Genes: glyA (BZM27_48250, A0A4R0X9D9), glyA (BZM27_14070, A0A4R0XCP8), glyA (BZM27_08730, A0A4R0XEK9), glyA (SAMN04487926_103253, A0A7Z7B2G3), glyA (SAMN04487926_13465, A0A7Z7BFS1), glyA (SAMN04487926_11027, A0A7Z7FIX3), glyA (SAMN04487926_122135, A0A7Z7FK28), glyA (SAMN04487926_12850, A0A7Z7FM58)
  (6R)-5,10-methylene-5,6,7,8-tetrahydrofolate + glycine + H2O = (6S)-5,6,7,8-tetrahydrofolate + L-serine [RHEA:15481]
Member: methylenetetrahydrofolate reductase (NADH) (EC 1.5.1.54); methylenetetrahydrofolate reductase [NAD(P)H] (EC 1.5.1.20). Genes: BZM27_41065 (A0A4R0XEJ8), SAMN04487926_107257 (A0A7Z7FIA7)
  (6S)-5-methyl-5,6,7,8-tetrahydrofolate + NAD(+) = (6R)-5,10-methylene-5,6,7,8-tetrahydrofolate + NADH + H(+) [RHEA:19821]
Member: methylenetetrahydrofolate dehydrogenase (NADP(+)) (EC 1.5.1.5); methenyltetrahydrofolate cyclohydrolase (EC 3.5.4.9). Genes: folD (BZM27_28530, A0A4V2NGT1), folD (SAMN04487926_103261, A0A7Z7B406)
  (6R)-5,10-methylene-5,6,7,8-tetrahydrofolate + NADP(+) = (6R)-5,10-methenyltetrahydrofolate + NADPH [RHEA:22812]
  (6R)-5,10-methenyltetrahydrofolate + H2O = (6R)-10-formyltetrahydrofolate + H(+) [RHEA:23700]
Member: methenyltetrahydrofolate cyclohydrolase (EC 3.5.4.9); methylenetetrahydrofolate dehydrogenase (NADP(+)) (EC 1.5.1.5). Genes: folD (BZM27_48715, A0A4R0X3X0), folD (BZM27_14560, A0A4R0XJB9), folD (SAMN04487926_101303, A0A7Z7FFR4)
  (6R)-5,10-methenyltetrahydrofolate + H2O = (6R)-10-formyltetrahydrofolate + H(+) [RHEA:23700]
  (6R)-5,10-methylene-5,6,7,8-tetrahydrofolate + NADP(+) = (6R)-5,10-methenyltetrahydrofolate + NADPH [RHEA:22812]

Pathway: tetrahydrofolate interconversion (one-carbon metabolism) in Paraburkholderia steynii.
